Coenzyme A biosynthesis in Paraburkholderia polaris

Class: Cofactor biosynthesis. Proteins placed by automatic annotation (unreviewed entries).

Sub-pathway: CoA from (R)-pantothenate
Step 1 of 5: pantothenate kinase (EC 2.7.1.33). Genes: coaX (HHL24_09980, A0A848IDW3)
  (R)-pantothenate + ATP = (R)-4'-phosphopantothenate + ADP + H(+) [RHEA:16373]
Step 3 of 5: phosphopantothenoylcysteine decarboxylase (EC 4.1.1.36); phosphopantothenate--cysteine ligase (CTP) (EC 6.3.2.5). Genes: coaBC (HHL24_30665, A0A848IQW0)
  N-[(R)-4-phosphopantothenoyl]-L-cysteine + H(+) = (R)-4'-phosphopantetheine + CO2 [RHEA:16793]
  (R)-4'-phosphopantothenate + L-cysteine + CTP = N-[(R)-4-phosphopantothenoyl]-L-cysteine + CMP + diphosphate + H(+) [RHEA:19397]
Step 4 of 5: pantetheine-phosphate adenylyltransferase (EC 2.7.7.3). Genes: coaD (HHL24_10420, A0A848IFW2)
  (R)-4'-phosphopantetheine + ATP + H(+) = 3'-dephospho-CoA + diphosphate [RHEA:19801]
Step 5 of 5: dephospho-CoA kinase (EC 2.7.1.24). Genes: coaE (HHL24_31090, A0A848IN64)
  3'-dephospho-CoA + ATP = ADP + CoA + H(+) [RHEA:18245]
